L-tryptophan biosynthesis in Ornithinimicrobium avium

Class: Amino-acid biosynthesis. Proteins placed by automatic annotation (unreviewed entries).

Sub-pathway: L-tryptophan from chorismate
Step 2 of 5: anthranilate phosphoribosyltransferase (EC 2.4.2.18). Genes: trpD (DV701_05210, A0A345NKN8)
  N-(5-phospho-beta-D-ribosyl)anthranilate + diphosphate = 5-phospho-alpha-D-ribose 1-diphosphate + anthranilate [RHEA:11768]
Step 4 of 5: indole-3-glycerol-phosphate synthase (EC 4.1.1.48). Genes: trpC (DV701_02110, A0A345NJA0)
  1-(2-carboxyphenylamino)-1-deoxy-D-ribulose 5-phosphate + H(+) = (1S,2R)-1-C-(indol-3-yl)glycerol 3-phosphate + CO2 + H2O [RHEA:23476]
Step 5 of 5: tryptophan synthase (EC 4.2.1.20). Genes: trpB (DV701_02115, A0A345NJA1), trpA (DV701_02120, A0A345NJA2)
  (1S,2R)-1-C-(indol-3-yl)glycerol 3-phosphate + L-serine = D-glyceraldehyde 3-phosphate + L-tryptophan + H2O [RHEA:10532]
